One subsystem of AGORA2 Barnesiella intestinihominis ERR1204051, a genome-scale metabolic model of Barnesiella intestinihominis ERR1204051, version 2.01: 4 reactions and 3 genes.

- Dimethylallyl diphosphate + Isopentenyl diphosphate => Geranyl diphosphate + Diphosphate in the cytosol. Dimethylallyltranstransferase (EC 2.5.1.1), encoded by unknown genes and ERR1204051.contigs.RAST.CDS.197. Rhea 22411; KEGG R01658; MetaNetX MNXR97512.
- Geranyl diphosphate + Isopentenyl diphosphate => Farnesyl diphosphate + Diphosphate in the cytosol. Geranyltranstransferase (EC 2.5.1.10), encoded by ERR1204051.contigs.RAST.CDS.197 and unknown genes. Rhea 19364; KEGG R02003; MetaNetX MNXR99634.
- Farnesyl diphosphate + Isopentenyl diphosphate => 2-trans,6-trans,10-trans-geranylgeranyl diphosphate(3-) + Diphosphate in the cytosol. Farnesyltranstransferase (EC 2.5.1.29), encoded by ERR1204051.contigs.RAST.CDS.197. MetaNetX MNXR55435.
- Farnesyl diphosphate + Isopentenyl diphosphate => Diphosphate + trans,trans,cis-Geranylgeranyl diphosphate in the cytosol. Farnesyltranstransferase (Trans, Trans, Cis-Geranylgeranyl Diphosphate-Generating) (EC 2.5.1.-), encoded by ERR1204051.contigs.RAST.CDS.1356 or ERR1204051.contigs.RAST.CDS.2375. MetaNetX MNXR99666.

Subsystem: Cholesterol metabolism